Protoheme biosynthesis in Polaribacter butkevichii

Class: Porphyrin-containing compound metabolism. Proteins placed by automatic annotation (unreviewed entries).

Sub-pathway: protoheme from protoporphyrin-IX
Step 1 of 1: protoporphyrin ferrochelatase (EC 4.98.1.1); coproporphyrin ferrochelatase (EC 4.99.1.9). Genes: hemH (BTO14_09295, A0A2P6CEW5)
  heme b + 2 H(+) = protoporphyrin IX + Fe(2+) [RHEA:22584]
  Fe-coproporphyrin III + 2 H(+) = coproporphyrin III + Fe(2+) [RHEA:49572]
